Organism: Lachnoanaerobaculum umeaense. Proteins placed by automatic annotation (unreviewed entries).

Sub-pathway: dimethylallyl diphosphate from (2E)-4-hydroxy-3-methylbutenyl diphosphate
Step 1 of 1: 4-hydroxy-3-methylbut-2-enyl diphosphate reductase (EC 1.17.7.4). Genes: ispH (D4A81_08120, A0A385Q2Q5)
  dimethylallyl diphosphate + 2 oxidized [2Fe-2S]-[ferredoxin] + H2O = (2E)-4-hydroxy-3-methylbut-2-enyl diphosphate + 2 reduced [2Fe-2S]-[ferredoxin] + 2 H(+) [RHEA:24825]
  isopentenyl diphosphate + 2 oxidized [2Fe-2S]-[ferredoxin] + H2O = (2E)-4-hydroxy-3-methylbut-2-enyl diphosphate + 2 reduced [2Fe-2S]-[ferredoxin] + 2 H(+) [RHEA:24488]

Pathway: dimethylallyl diphosphate biosynthesis (isoprenoid biosynthesis) in Lachnoanaerobaculum umeaense.
